Cofactor and Prosthetic Group Biosynthesis in Actinomadura atramentaria DSM 43919 SF2197
Subsystem of EMBL GEMs Actinomadura atramentaria DSM 43919 SF2197, a genome-scale metabolic model of Actinomadura atramentaria DSM 43919 SF2197. It holds 124 reactions and 125 genes.
The model file names no subsystems; reactions are grouped by the subsystem or pathway that their identifiers have in BiGG, VMH, KEGG or MetaCyc, so a group may be only a fragment of its pathway.

1. 4-amino-4-deoxychorismate synthase (ADCS), EC 2.6.1.85
   Chorismate + L-Glutamine → 4-amino-4-deoxychorismate + L-Glutamate  (cytosol)
   Genes: WP_019631605.1 and WP_019634120.1

2. 4-aminobenzoate synthase (ADCL), EC 4.1.3.38
   4-amino-4-deoxychorismate → 4-Aminobenzoate + H+ + Pyruvate  (cytosol)
   Genes: WP_019634493.1

3. Dihydropteroate synthase (DHPS2), EC 2.5.1.15
   4-Aminobenzoate + 6-hydroxymethyl-dihydropterin pyrophosphate → Dihydropteroate + Diphosphate  (cytosol)
   Genes: WP_019631967.1 or WP_051107931.1

4. Dihydrofolate synthase (DHFS), EC 6.3.2.17
   ATP + Dihydropteroate + L-Glutamate → ADP + 7,8-Dihydrofolate + H+ + Phosphate  (cytosol)
   Genes: WP_019630375.1

5. Dihydrofolate reductase (DHFR), EC 1.5.1.3
   7,8-Dihydrofolate + H+ + NADPH ⇌ NADP+ + 5,6,7,8-Tetrahydrofolate  (cytosol)
   Genes: WP_019632188.1

6. 1-deoxy-D-xylulose 5-phosphate synthase (DXPS), EC 2.2.1.7
   Glyceraldehyde 3-phosphate + H+ + Pyruvate → CO2 + 1-deoxy-D-xylulose 5-phosphate  (cytosol)
   Genes: WP_019631358.1

7. 1-deoxy-D-xylulose reductoisomerase (DXPRIi), EC 1.1.1.267
   1-deoxy-D-xylulose 5-phosphate + H+ + NADPH → 2-C-methyl-D-erythritol 4-phosphate + NADP+  (cytosol)
   Genes: WP_019634877.1

8. 2-C-methyl-D-erythritol 4-phosphate cytidylyltransferase (MEPCT), EC 2.7.7.60
   2-C-methyl-D-erythritol 4-phosphate + CTP + H+ → 4-(cytidine 5'-diphospho)-2-C-methyl-D-erythritol + Diphosphate  (cytosol)
   Genes: WP_019629106.1

9. 4-(cytidine 5'-diphospho)-2-C-methyl-D-erythritol kinase (CDPMEK), EC 2.7.1.148
   4-(cytidine 5'-diphospho)-2-C-methyl-D-erythritol + ATP → 2-phospho-4-(cytidine 5'-diphospho)-2-C-methyl-D-erythritol + ADP + H+  (cytosol)
   Genes: WP_019629251.1

10. 2-C-methyl-D-erythritol 2,4-cyclodiphosphate synthase (MECDPS), EC 4.6.1.12
   2-phospho-4-(cytidine 5'-diphospho)-2-C-methyl-D-erythritol → 2-C-methyl-D-erythritol 2,4-cyclodiphosphate + CMP  (cytosol)
   Genes: WP_019632797.1

11. 2C-methyl-D-erythritol 2,4 cyclodiphosphate dehydratase (MECDPDH2)
   2-C-methyl-D-erythritol 2,4-cyclodiphosphate + NADH → 1-hydroxy-2-methyl-2-(E)-butenyl 4-diphosphate + H2O + NAD+  (cytosol)
   Genes: WP_026341922.1

12. 1-hydroxy-2-methyl-2-(E)-butenyl 4-diphosphate reductase (dmpp) (DMPPS), EC 1.17.1.2
   H+ + 1-hydroxy-2-methyl-2-(E)-butenyl 4-diphosphate + NADH → Dimethylallyl diphosphate + H2O + NAD+  (cytosol)
   Genes: WP_019629486.1 or WP_019630654.1

13. Dimethylallyltranstransferase (DMATT), EC 2.5.1.1
   Dimethylallyl diphosphate + Isopentenyl diphosphate → Geranyl diphosphate + Diphosphate  (cytosol)
   Genes: WP_019630832.1 or WP_019634145.1

14. Geranyltranstransferase (GRTT), EC 2.5.1.10
   Geranyl diphosphate + Isopentenyl diphosphate → Farnesyl diphosphate + Diphosphate  (cytosol)
   Genes: WP_019629470.1 or WP_019630832.1

15. Octaprenyl pyrophosphate synthase (OCTDPS), EC 2.5.1.90
   Farnesyl diphosphate + 5 Isopentenyl diphosphate → All-trans-Octaprenyl diphosphate + 5 Diphosphate  (cytosol)

16. 1,4-dihydroxy-2-naphthoate octaprenyltransferase (DHNAOT)
   1,4-Dihydroxy-2-naphthoate + All-trans-Octaprenyl diphosphate → 2-Demethylmenaquinone 8 + CO2 + H+ + Diphosphate  (cytosol)
   Genes: WP_019634017.1

17. S-adenosylmethione:2-demethylmenaquinone methyltransferase (AMMQT8_2)
   2-Demethylmenaquinone 8 + S-Adenosyl-L-methionine → S-Adenosyl-L-homocysteine + H+ + Menaquinone 8  (cytosol)
   Genes: WP_019630091.1 or WP_019634196.1 or WP_026341016.1

18. Isopentenyl-diphosphate D-isomerase (IPDDI), EC 5.3.3.2
   Isopentenyl diphosphate ⇌ Dimethylallyl diphosphate  (cytosol)
   Genes: WP_019631357.1

19. 1-hydroxy-2-methyl-2-(E)-butenyl 4-diphosphate reductase (ipdp) (IPDPS), EC 1.17.1.2
   H+ + 1-hydroxy-2-methyl-2-(E)-butenyl 4-diphosphate + NADH → H2O + Isopentenyl diphosphate + NAD+  (cytosol)
   Genes: WP_019629486.1 or WP_019630654.1

20. Pyridoxine 5'-phosphate synthase (PDX5PS)
   1-deoxy-D-xylulose 5-phosphate + NAD+ + O-Phospho-4-hydroxy-L-threonine → CO2 + H+ + 2 H2O + NADH + Pyridoxine 5'-phosphate + Phosphate  (cytosol)

21. Pyridoxine 5'-phosphate oxidase (PDX5POi), EC 1.4.3.5
   O2 + Pyridoxine 5'-phosphate → Hydrogen peroxide + Pyridoxal 5'-phosphate  (cytosol)
   Genes: WP_084693101.1

22. D-alanine transaminase (ALATA_D2)
   D-Alanine + Pyridoxal 5'-phosphate → Pyridoxamine 5'-phosphate + Pyruvate  (cytosol)
   Genes: WP_019633736.1

23. Hypothetical enyme (HYPOE), EC 3.1.3.74
   H2O + Pyridoxamine 5'-phosphate → Phosphate + Pyridoxamine  (cytosol)

24. Pyridoxamine 5'-phosphate oxidase (PYAM5PO), EC 1.4.3.5
   H2O + O2 + Pyridoxamine 5'-phosphate → Hydrogen peroxide + Ammonium + Pyridoxal 5'-phosphate  (cytosol)
   Genes: WP_084693101.1

25. Alanine transaminase (ALATA_L2)
   L-Alanine + Pyridoxal 5'-phosphate → Pyridoxamine 5'-phosphate + Pyruvate  (cytosol)
   Genes: WP_019633736.1

26. Pyridoxal 5-phosphate phosphatase (PYDXPP), EC 3.1.3.74
   H2O + Pyridoxal 5'-phosphate → Phosphate + Pyridoxal  (cytosol)
   Genes: WP_019633613.1

27. Pyridoxal kinase (PYDXK), EC 2.7.1.35
   ATP + Pyridoxal → ADP + H+ + Pyridoxal 5'-phosphate  (cytosol)

28. Pyridoxine 5-phosphate phosphatase (PDXPP), EC 3.1.3.74
   H2O + Pyridoxine 5'-phosphate → Phosphate + Pyridoxine  (cytosol)
   Genes: WP_019633613.1

29. Thiazole phosphate synthesis (THZPSN)
   ATP + L-Cysteine + 1-deoxy-D-xylulose 5-phosphate + L-Tyrosine → 4-Methyl-5-(2-phosphoethyl)-thiazole + L-Alanine + AMP + CO2 + H+ + H2O + Diphosphate + 4-Hydroxy-benzyl alcohol  (cytosol)
   Genes: WP_019630840.1 or WP_019630842.1

30. Thiamine-phosphate diphosphorylase (TMPPP), EC 2.5.1.3
   2-Methyl-4-amino-5-hydroxymethylpyrimidine diphosphate + 4-Methyl-5-(2-phosphoethyl)-thiazole + H+ → Diphosphate + Thiamin monophosphate  (cytosol)
   Genes: WP_019630837.1 or WP_019634809.1

31. Thiamine-phosphate kinase (TMPK), EC 2.7.4.16
   ATP + Thiamin monophosphate → ADP + Thiamine diphosphate  (cytosol)
   Genes: WP_019630853.1 or WP_019634807.1

32. 2-oxoglutarate decarboxylase (OXGDC2), EC 4.1.1.71
   2-Oxoglutarate + H+ + Thiamine diphosphate → CO2 + Succinate semialdehyde-thiamin diphosphate anion  (cytosol)
   Genes: WP_019634595.1

33. 2-succinyl-6-hydroxy-2,4-cyclohexadiene 1-carboxylate synthase (SHCHCS2)
   Isochorismate + Succinate semialdehyde-thiamin diphosphate anion → 2-Succinyl-6-hydroxy-2,4-cyclohexadiene-1-carboxylate + Pyruvate + Thiamine diphosphate  (cytosol)
   Genes: WP_019634595.1

34. O-succinylbenzoate-CoA synthase (SUCBZS), EC 4.2.1.113
   2-Succinyl-6-hydroxy-2,4-cyclohexadiene-1-carboxylate → H2O + O-Succinylbenzoate  (cytosol)
   Genes: WP_019634596.1 or WP_084693263.1

35. O-succinylbenzoate-CoA ligase (SUCBZL), EC 6.2.1.26
   ATP + CoA + O-Succinylbenzoate → AMP + Diphosphate + O-Succinylbenzoyl-CoA  (cytosol)
   Genes: WP_019634677.1 or WP_026341883.1

36. Naphthoate synthase (NPHS), EC 4.1.3.36
   O-Succinylbenzoyl-CoA → CoA + 1,4-Dihydroxy-2-naphthoate  (cytosol)
   Genes: WP_019634597.1

37. Glutamyl-tRNA synthetase (GLUTRS), EC 6.1.1.24
   ATP + L-Glutamate + TRNA (Glu) → AMP + L-Glutamyl-tRNA(Glu) + Diphosphate  (cytosol)
   Genes: WP_084693156.1

38. Glutamyl-tRNA reductase (GLUTRR), EC 1.2.1.70
   L-Glutamyl-tRNA(Glu) + H+ + NADPH → L-Glutamate 1-semialdehyde + NADP+ + TRNA (Glu)  (cytosol)
   Genes: WP_051107863.1

39. Glutamate-1-semialdehyde aminotransferase (G1SAT), EC 5.4.3.8
   L-Glutamate 1-semialdehyde ⇌ 5-Amino-4-oxopentanoate  (cytosol)
   Genes: WP_019632467.1 or WP_084693284.1

40. Porphobilinogen synthase (PPBNGS), EC 4.2.1.24
   2 5-Amino-4-oxopentanoate → H+ + 2 H2O + Porphobilinogen  (cytosol)
   Genes: WP_019632314.1

41. Hydroxymethylbilane synthase (HMBS), EC 4.3.1.8
   H2O + 4 Porphobilinogen → Hydroxymethylbilane + 4 Ammonium  (cytosol)
   Genes: WP_019632312.1

42. Uroporphyrinogen-III synthase (UPP3S), EC 4.2.1.75
   Hydroxymethylbilane → H2O + Uroporphyrinogen III  (cytosol)
   Genes: WP_019632313.1 or WP_019634610.1

43. Uroporphyrinogen methyltransferase (UPP3MT), EC 2.1.1.107
   2 S-Adenosyl-L-methionine + Uroporphyrinogen III → 2 S-Adenosyl-L-homocysteine + Dihydrosirohydrochlorin + H+  (cytosol)
   Genes: WP_084693130.1

44. Sirohydrochlorin dehydrogenase (NAD) (SHCHD2), EC 1.3.1.76
   Dihydrosirohydrochlorin + NAD+ → H+ + NADH + Sirohydrochlorin  (cytosol)
   Genes: WP_084693130.1

45. Sirohydrochlorin ferrochelatase (SHCHF), EC 4.99.1.4
   Fe2+ + Sirohydrochlorin → 3 H+ + Siroheme  (cytosol)
   Genes: WP_084693130.1

46. SHCHD3
   Dihydrosirohydrochlorin + NAD+ → H+ + NADH + Sirohydrochlorin 2  (cytosol)
   Genes: WP_084693130.1

47. Uroporphyrinogen decarboxylase (uroporphyrinogen III) (UPPDC1), EC 4.1.1.37
   4 H+ + Uroporphyrinogen III → 4 CO2 + Coproporphyrinogen III  (cytosol)
   Genes: WP_019631370.1

48. Coproporphyrinogen oxidase (O2 required) (CPPPGO), EC 1.3.3.3
   Coproporphyrinogen III + 2 H+ + O2 → 2 CO2 + 2 H2O + Protoporphyrinogen IX  (cytosol)
   Genes: WP_019631140.1 or WP_019633937.1

49. Protoporphyrinogen oxidase (aerobic) (PPPGO), EC 1.3.3.4
   1.5 O2 + Protoporphyrinogen IX → 3 H2O + Protoporphyrin  (cytosol)
   Genes: WP_019629354.1 or WP_019631371.1

50. Ferrochelatase (FCLT), EC 4.99.1.1
   Fe2+ + Protoporphyrin → 2 H+ + Protoheme  (cytosol)
   Genes: WP_019631268.1

51. O-Phospho-4-hydroxy-L-threonine:2-oxoglutarate aminotransferase (OHPBAT), EC 2.6.1.52
   L-Glutamate + 2-Oxo-3-hydroxy-4-phosphobutanoate ⇌ 2-Oxoglutarate + O-Phospho-4-hydroxy-L-threonine  (cytosol)
   Genes: WP_019629074.1

52. 4-Hydroxy-L-threonine synthase (4HTHRS), EC 4.2.3.1
   H2O + O-Phospho-4-hydroxy-L-threonine → 4-Hydroxy-L-threonine + Phosphate  (cytosol)
   Genes: WP_019629332.1

53. S-adenosylmethione:2-demthylmenaquinole methyltransferase (menaquinone 8) (AMMQLT8), EC 2.1.1.163
   2-Demethylmenaquinol 8 + S-Adenosyl-L-methionine → S-Adenosyl-L-homocysteine + H+ + Menaquinol 8  (cytosol)
   Genes: WP_019629233.1 or WP_026341016.1

54. 4-amino-2-methyl-5-phosphomethylpyrimidine synthetase (AMPMS)
   5-amino-1-(5-phospho-D-ribosyl)imidazole + H2O → 4-Amino-2-methyl-5-phosphomethylpyrimidine + 2 Formate + 4 H+  (cytosol)
   Genes: WP_019634635.1

55. Phosphomethylpyrimidine kinase (PMPK), EC 2.7.4.7
   4-Amino-2-methyl-5-phosphomethylpyrimidine + ATP → 2-Methyl-4-amino-5-hydroxymethylpyrimidine diphosphate + ADP  (cytosol)
   Genes: WP_019634809.1

56. 4-amino-2-methyl-5-phosphomethylpyrimidine synthetase (AMPMS2)
   5-amino-1-(5-phospho-D-ribosyl)imidazole + H2O + NAD+ → 4-Amino-2-methyl-5-phosphomethylpyrimidine + 2 Formate + 3 H+ + NADH  (cytosol)
   Genes: WP_019634635.1

57. 5-amino-6-(5-phosphoribosylamino)uracil reductase (APRAUR), EC 1.1.1.193
   5-Amino-6-(5'-phosphoribosylamino)uracil + H+ + NADPH → 5-Amino-6-(5'-phosphoribitylamino)uracil + NADP+  (cytosol)
   Genes: WP_019629843.1 or WP_019631572.1

58. Pyrimidine phosphatase (PMDPHT), EC 3.1.3.-
   5-Amino-6-(5'-phosphoribitylamino)uracil + H2O → 4-(1-D-Ribitylamino)-5-aminouracil + Phosphate  (cytosol)

59. Riboflavin synthase (RBFSa), EC 2.5.1.78
   4-(1-D-Ribitylamino)-5-aminouracil + 3,4-dihydroxy-2-butanone 4-phosphate → 6,7-Dimethyl-8-(1-D-ribityl)lumazine + 2 H2O + Phosphate  (cytosol)
   Genes: WP_019630776.1 and WP_019630779.1

60. Riboflavin synthase (RBFSb), EC 2.5.1.9
   2 6,7-Dimethyl-8-(1-D-ribityl)lumazine → 4-(1-D-Ribitylamino)-5-aminouracil + Riboflavin  (cytosol)
   Genes: WP_019630776.1 and WP_019630779.1

61. Riboflavin kinase (RBFK), EC 2.7.1.26
   ATP + Riboflavin → ADP + FMN + H+  (cytosol)
   Genes: WP_026341790.1 or WP_084693412.1

62. FMN adenylyltransferase (FMNAT), EC 2.7.7.2
   ATP + FMN + H+ → FAD + Diphosphate  (cytosol)
   Genes: WP_026341790.1

63. FMN reductase (FMNRx), EC 1.5.1.42
   FMN + H+ + NADH → Reduced FMN + NAD+  (cytosol)
   Genes: WP_019630550.1 or WP_026341209.1

64. FMN reductase (FMNRx2), EC 1.5.1.39
   FMN + H+ + NADPH → Reduced FMN + NADP+  (cytosol)
   Genes: WP_019630550.1 or WP_026341209.1

65. Aspartate 1-decarboxylase (ASP1DC), EC 4.1.1.15
   L-Aspartate + H+ → Beta-Alanine + CO2  (cytosol)
   Genes: WP_019633039.1

66. Pantothenate synthase (PANTS), EC 6.3.2.1
   Beta-Alanine + ATP + (R)-Pantoate → AMP + H+ + (R)-Pantothenate + Diphosphate  (cytosol)
   Genes: WP_019633040.1 or WP_084693193.1

67. Pantothenate kinase (PNTK), EC 2.7.1.33
   ATP + (R)-Pantothenate → D-4'-Phosphopantothenate + ADP + H+  (cytosol)
   Genes: WP_019633036.1

68. Phosphopantothenate-cysteine ligase (PPNCL2), EC 6.3.2.5
   D-4'-Phosphopantothenate + CTP + L-Cysteine → N-((R)-4-Phosphopantothenoyl)-L-cysteine + CMP + H+ + Diphosphate  (cytosol)
   Genes: WP_019630788.1 or WP_084693267.1

69. Phosphopantothenoylcysteine decarboxylase (PPCDC), EC 4.1.1.36
   N-((R)-4-Phosphopantothenoyl)-L-cysteine + H+ → CO2 + Pantetheine 4'-phosphate  (cytosol)
   Genes: WP_019630788.1 or WP_084693267.1

70. Pantetheine-phosphate adenylyltransferase (PTPATi), EC 2.7.7.3
   ATP + H+ + Pantetheine 4'-phosphate → Dephospho-CoA + Diphosphate  (cytosol)
   Genes: WP_026341917.1

71. Dephospho-CoA kinase (DPCOAK), EC 2.7.1.24
   ATP + Dephospho-CoA → ADP + CoA + H+  (cytosol)
   Genes: WP_026341267.1

72. L-aspartate oxidase (ASPO5), EC 1.5.99
   L-Aspartate + Fumarate → H+ + Iminoaspartate + Succinate  (cytosol)
   Genes: WP_033323715.1

73. Quinolinate synthase (QULNS), EC 2.5.1.72
   Dihydroxyacetone phosphate + Iminoaspartate → 2 H2O + Phosphate + Quinolinate  (cytosol)
   Genes: WP_019630893.1

74. Nicotinate-nucleotide diphosphorylase (carboxylating) (NNDPR), EC 2.4.2.19
   2 H+ + 5-Phospho-alpha-D-ribose 1-diphosphate + Quinolinate → CO2 + Nicotinate D-ribonucleotide + Diphosphate  (cytosol)
   Genes: WP_019633037.1

75. Biotin synthase (ala-L producing) (BTS2)
   L-Cysteine + Dethiobiotin → L-Alanine + Biotin + 2 H+  (cytosol)
   Genes: WP_019633237.1

76. Biotin synthase (BTS3r), EC 2.8.1.6
   Dethiobiotin + 2 Sulfur ⇌ Biotin + Hydrogen sulfide  (cytosol)
   Genes: WP_019633237.1

77. Cobinamide adenyltransferase (CBIAT), EC 2.5.1.17
   ATP + Cobinamide + H+ ⇌ Adenosyl cobinamide + Inorganic triphosphate  (cytosol)
   Genes: WP_019630243.1

78. Cob(I)alamin adenosyltransferase (CBLAT), EC 2.5.1.17
   ATP + Cob(I)alamin + H+ ⇌ Adenosylcobalamin + Inorganic triphosphate  (cytosol)
   Genes: WP_019630243.1

79. Cobinamide adenyltransferase (CBIAT_DELETE)
   ATP + Cobinamide + H2O → Adenosyl cobinamide + Phosphate + Diphosphate  (cytosol)

80. Cob(I)alamin adenosyltransferase (CBLAT_DELETE), EC 2.5.1.17
   ATP + Cob(I)alamin + H2O → Adenosylcobalamin + Phosphate + Diphosphate  (cytosol)

81. Cyclic pyranopterin monophosphate synthase (CPMPS), EC 4.1.99.18
   GTP + H2O → Cyclic pyranopterin monophosphate + Diphosphate  (cytosol)
   Genes: WP_019633809.1 and WP_019634904.1

82. Molybdopterin synthase (MPTS)
   Cyclic pyranopterin monophosphate + Cu2+ + 2 MoaD Protein with thiocarboxylate → 5 H+ + 2 MoaD Protein with carboxylate + Molybdopterin  (cytosol)

83. Molybdopterin synthase sulfurylase (MPTSS)
   ATP + H+ + MoaD Protein with carboxylate → MoaD Protein with bound AMP + Diphosphate  (cytosol)

84. MoaD sulfuration (nadh, assumed) (MOADSUx)
   IscS with bound sulfur + MoaD Protein with bound AMP + NADH → AMP + IscS sulfur acceptor protein + MoaD Protein with thiocarboxylate + NAD+  (cytosol)

85. ISC Cysteine desulfuration (ICYSDS)
   L-Cysteine + IscS sulfur acceptor protein → L-Alanine + IscS with bound sulfur  (cytosol)
   Genes: WP_019635054.1 or WP_026341652.1

86. Molybdopterin adenylyltransferase (MPTAT), EC 2.7.7.75
   ATP + H+ + Molybdopterin → Adenylated molybdopterin + Diphosphate  (cytosol)
   Genes: WP_033324881.1

87. Bis-molybdenum cofactor synthase (BMOCOS)
   Molybdenum cofactor + Adenylated molybdopterin → AMP + Bis-molybdenum cofactor + Cu2+  (cytosol)
   Genes: WP_019634905.1

88. Bis-molybdopterin guanine dinucleotide synthase (single GDP) (BMOGDS1)
   Bis-molybdenum cofactor + GTP + H+ → Bis-molybdopterin mono-guanine dinucleotide + Diphosphate  (cytosol)

89. Bis-molybdopterin guanine dinucleotide synthase (BMOGDS2)
   Bis-molybdopterin mono-guanine dinucleotide + GTP + H+ → Bis-molybdopterin guanine dinucleotide + Diphosphate  (cytosol)

90. Molybdenum cofactor synthase (MOCOS)
   2 H+ + Molybdate + Adenylated molybdopterin → AMP + Cu2+ + H2O + Molybdenum cofactor  (cytosol)
   Genes: WP_019634905.1

91. 3,4-Dihydroxy-2-butanone-4-phosphate synthase (DB4PS), EC 4.1.99.12
   D-Ribulose 5-phosphate → 3,4-dihydroxy-2-butanone 4-phosphate + Formate + H+  (cytosol)

92. Erythrose 4-phosphate dehydrogenase (E4PD), EC 1.2.1.72
   D-Erythrose 4-phosphate + H2O + NAD+ ⇌ 4-Phospho-D-erythronate + 2 H+ + NADH  (cytosol)

93. Erythronate 4-phosphate (4per) dehydrogenase (PERD), EC 1.1.1.290
   4-Phospho-D-erythronate + NAD+ ⇌ H+ + NADH + 2-Oxo-3-hydroxy-4-phosphobutanoate  (cytosol)

94. GDP diphosphokinase (GDPDPK), EC 2.7.6.5
   ATP + GDP → AMP + H+ + Guanosine 3',5'-bis(diphosphate)  (cytosol)
   Genes: WP_019629115.1

95. Guanosine-3',5'-bis(diphosphate) 3'-diphosphatase (PPGPPDP), EC 3.1.7.2
   H2O + Guanosine 3',5'-bis(diphosphate) → GDP + Diphosphate  (cytosol)
   Genes: WP_019629115.1 or WP_019629287.1

96. Glutathione oxidoreductase (GTHOr), EC 1.8.1.7
   Oxidized glutathione + H+ + NADPH ⇌ 2 Reduced glutathione + NADP+  (cytosol)

97. Formaldehyde glutathione ligase (spontaneous) (FALGTHLs), EC 4.4.1.22
   Formaldehyde + Reduced glutathione ⇌ Hydroxymethylglutathione  (cytosol)
   Genes: none (spontaneous)

98. Formaldehyde dehydrogenase (FALDH2), EC 1.1.1, 1.1.1.284
   Hydroxymethylglutathione + NAD+ ⇌ S-Formylglutathione + H+ + NADH  (cytosol)
   Genes: WP_019633184.1 or WP_026341925.1

99. S-Formylglutathione hydralase (SFGTHi), EC 3.1.2.12
   S-Formylglutathione + H2O → Formate + Reduced glutathione + H+  (cytosol)
   Genes: WP_019633266.1

100. Glutathione hydralase (periplasmic) (GTHRDHpp), EC 3.4.19, 3.4.19.13
   Reduced glutathione + H2O → Cys-Gly + L-Glutamate  (periplasm)
   Genes: WP_084693186.1

101. GTP cyclohydrolase I (GTPCI), EC 3.5.4.16
   GTP + H2O → 2-Amino-4-hydroxy-6-(erythro-1,2,3-trihydroxypropyl)dihydropteridine triphosphate + Formate + H+  (cytosol)
   Genes: WP_019631966.1

102. Dihydroneopterin triphosphate pyrophosphatase (DNTPPA), EC 3.6.1.67
   2-Amino-4-hydroxy-6-(erythro-1,2,3-trihydroxypropyl)dihydropteridine triphosphate + H2O → Dihydroneopterin monophosphate + H+ + Diphosphate  (cytosol)
   Genes: WP_019629498.1 or WP_019630623.1 or WP_019631829.1 or WP_019632097.1 or WP_019633645.1 or WP_084693210.1

103. Dihydroneopterin monophosphate dephosphorylase (DNMPPA), EC 3.6.1.-
   Dihydroneopterin monophosphate + H2O → Dihydroneopterin + Phosphate  (cytosol)
   Genes: WP_019631829.1 or WP_019633549.1 or WP_019633645.1

104. Dihydroneopterin aldolase reversible (DHNPA2r), EC 4.1.2.25
   Dihydroneopterin ⇌ 6-hydroxymethyl dihydropterin + Glycolaldehyde  (cytosol)
   Genes: WP_019631969.1

105. 6-hydroxymethyl-dihydropterin pyrophosphokinase (HPPK2), EC 2.7.6.3
   6-hydroxymethyl dihydropterin + ATP → 6-hydroxymethyl-dihydropterin pyrophosphate + AMP + H+  (cytosol)
   Genes: WP_019631970.1

106. GTP diphosphokinase (GTPDPK), EC 2.7.6.5
   ATP + GTP → AMP + Guanosine 3'-diphosphate 5'-triphosphate + H+  (cytosol)
   Genes: WP_019629115.1 or WP_026341863.1

107. Guanosine 3'-diphosphate 5'-triphosphate 3'-diphosphatase (GDPTPDP), EC 3.1.7.2
   Guanosine 3'-diphosphate 5'-triphosphate + H2O → GTP + Diphosphate  (cytosol)
   Genes: WP_019629115.1 or WP_019629287.1

108. Guanosine-5'-triphosphate,3'-diphosphate diphosphatase (GTPDPDP), EC 3.6.1.40
   Guanosine 3'-diphosphate 5'-triphosphate + H2O → H+ + Phosphate + Guanosine 3',5'-bis(diphosphate)  (cytosol)
   Genes: WP_019629973.1

109. Hydroxymethylpyrimidine kinase (ATP) (HMPK1), EC 2.7.1.49
   4-Amino-5-hydroxymethyl-2-methylpyrimidine + ATP → 4-Amino-2-methyl-5-phosphomethylpyrimidine + ADP + H+  (cytosol)
   Genes: WP_019633650.1 or WP_019634809.1

110. Isochorismate synthase (ICHORS), EC 5.4.4.2
   Chorismate ⇌ Isochorismate  (cytosol)
   Genes: WP_084693483.1

111. Isochorismatase (ICHORT), EC 3.3.2.1
   H2O + Isochorismate → 2,3-Dihydro-2,3-dihydroxybenzoate + Pyruvate  (cytosol)
   Genes: WP_051107804.1

112. 2,3-dihydro-2,3-dihydroxybenzoate dehydrogenase (DHBD), EC 1.3.1.28
   2,3-Dihydro-2,3-dihydroxybenzoate + NAD+ ⇌ 2,3-Dihydroxybenzoate + H+ + NADH  (cytosol)
   Genes: WP_019630449.1 or WP_019632099.1 or WP_019632161.1 or WP_084693291.1

113. 2,3-dihydroxybenzoate adenylate synthase (DHBS), EC 2.7.7.58
   2,3-Dihydroxybenzoate + ATP + H+ → (2,3-Dihydroxybenzoyl)adenylate + Diphosphate  (cytosol)
   Genes: WP_019630448.1

114. Enterochelin synthase (ENTCS)
   3 (2,3-Dihydroxybenzoyl)adenylate + 3 L-seryl-AMP → 6 AMP + Enterochelin + 9 H+  (cytosol)
   Genes: WP_019630951.1

115. 3-methyl-2-oxobutanoate hydroxymethyltransferase (MOHMT), EC 2.1.2.11
   3-Methyl-2-oxobutanoate + H2O + 5,10-Methylenetetrahydrofolate → 2-Dehydropantoate + 5,6,7,8-Tetrahydrofolate  (cytosol)
   Genes: WP_019630927.1

116. 2-dehydropantoate 2-reductase (DPR), EC 1.1.1.169
   2-Dehydropantoate + H+ + NADPH → NADP+ + (R)-Pantoate  (cytosol)
   Genes: WP_019633078.1

117. NAD diphosphatase (NADDP), EC 3.6.1.9
   H2O + NAD+ → AMP + 2 H+ + NMN  (cytosol)
   Genes: WP_019633088.1 or WP_019634668.1

118. NMN nucleosidase (NMNN), EC 3.2.2.14
   H2O + NMN → H+ + Nicotinamide + Alpha-D-Ribose 5-phosphate  (cytosol)

119. Nicotinamidase (NNAM), EC 3.5.1.19
   H2O + Nicotinamide → Nicotinate + Ammonium  (cytosol)
   Genes: WP_019631557.1 or WP_019633298.1 or WP_019633642.1 or WP_033322183.1

120. NAD kinase (NADK), EC 2.7.1.23
   ATP + NAD+ → ADP + H+ + NADP+  (cytosol)
   Genes: WP_084693400.1

121. NAD synthase (nh3) (NADS1), EC 6.3.1.5
   ATP + Deamino-NAD+ + Ammonium → AMP + H+ + NAD+ + Diphosphate  (cytosol)
   Genes: WP_019630925.1

122. Nmn hydrolysis (NMNR), EC 3.1.3.5
   H2O + NMN → Phosphate + N Ribosylnicotinamide C11H15N2O5  (extracellular space)
   Genes: WP_019632245.1

123. Ribosylnicotinamide kinase (RNMK), EC 2.7.1.22
   ATP + N Ribosylnicotinamide C11H15N2O5 → ADP + H+ + NMN  (cytosol)
   Genes: WP_019633372.1

124. (L-seryl)adenylate synthase (SERASr)
   ATP + H+ + L-Serine ⇌ Diphosphate + L-seryl-AMP  (cytosol)
   Genes: WP_019631230.1 or WP_019634300.1

Genes: WP_019629332.1, WP_019634493.1, WP_019631605.1, WP_019634120.1, WP_019633736.1, WP_019629233.1, WP_026341016.1, WP_019630091.1, WP_019634196.1, WP_019634635.1, WP_019629843.1, WP_019631572.1, WP_019633039.1, WP_033323715.1, WP_019634905.1, WP_019633237.1, WP_019630243.1, WP_019629251.1, WP_019633809.1, WP_019634904.1, WP_019631140.1, WP_019633937.1, WP_019630449.1, WP_019632099.1, WP_019632161.1, WP_084693291.1, WP_019630448.1, WP_019632188.1, WP_019630375.1, WP_019634017.1, WP_019631969.1, WP_019631967.1, WP_051107931.1, WP_019630832.1, WP_019634145.1, WP_019629486.1, WP_019630654.1, WP_019631829.1, WP_019633549.1, WP_019633645.1, WP_019629498.1, WP_019630623.1, WP_019632097.1, WP_084693210.1, WP_026341267.1, WP_019633078.1, WP_019634877.1, WP_019631358.1, WP_019630951.1, WP_019633184.1, WP_026341925.1, WP_019631268.1, WP_026341790.1, WP_019630550.1, WP_026341209.1, WP_019632467.1, WP_084693284.1, WP_019629115.1, WP_019629287.1, WP_051107863.1, WP_084693156.1, WP_019629470.1, WP_084693186.1, WP_019631966.1, WP_019629973.1, WP_026341863.1, WP_019632312.1, WP_019633650.1, WP_019634809.1, WP_019631970.1, WP_084693483.1, WP_051107804.1, WP_019635054.1, WP_026341652.1, WP_019631357.1, WP_026341922.1, WP_019632797.1, WP_019629106.1, WP_019630927.1, WP_033324881.1, WP_019633088.1, WP_019634668.1, WP_084693400.1, WP_019630925.1, WP_019632245.1, WP_019631557.1, WP_019633298.1, WP_019633642.1, WP_033322183.1, WP_019633037.1, WP_019634597.1, WP_019629074.1, WP_019634595.1, WP_019633040.1, WP_084693193.1, WP_084693101.1, WP_019633613.1, WP_019633036.1, WP_019632314.1, WP_019630788.1, WP_084693267.1, WP_019629354.1, WP_019631371.1, WP_026341917.1, WP_019630893.1, WP_084693412.1, WP_019630776.1, WP_019630779.1, WP_019633372.1, WP_019631230.1, WP_019634300.1, WP_019633266.1, WP_084693130.1, WP_019634677.1, WP_026341883.1, WP_019634596.1, WP_084693263.1, WP_019630840.1, WP_019630842.1, WP_019630853.1, WP_019634807.1, WP_019630837.1, WP_019632313.1, WP_019634610.1, WP_019631370.1